# Protein biosynthesis > ribosome biogenesis > small ribosomal subunit (SSU) > SSU processome > pre-40S ribosomal subunit nuclear assembly > MPP10 module

Organism: Pisum sativum
Source: MapMan bin assignment (PLAZA 5.0)

Protein biosynthesis > ribosome biogenesis > small ribosomal subunit (SSU) > SSU processome > pre-40S ribosomal subunit nuclear assembly > MPP10 module > assembly factor (Imp3) (1):
- Psat7g017000

Protein biosynthesis > ribosome biogenesis > small ribosomal subunit (SSU) > SSU processome > pre-40S ribosomal subunit nuclear assembly > MPP10 module > assembly factor (Imp4) (3):
Psat4g000640, Psat4g015320, Psat5g217400

Protein biosynthesis > ribosome biogenesis > small ribosomal subunit (SSU) > SSU processome > pre-40S ribosomal subunit nuclear assembly > MPP10 module > assembly factor (Mpp10) (2):
- Psat4g058280
- Psat4g058360

Identifier: 17.1.3.2.1.1
Parent bin: Protein biosynthesis > ribosome biogenesis > small ribosomal subunit (SSU) > SSU processome > pre-40S ribosomal subunit nuclear assembly
Child terms with annotated genes: Protein biosynthesis > ribosome biogenesis > small ribosomal subunit (SSU) > SSU processome > pre-40S ribosomal subunit nuclear assembly > MPP10 module > assembly factor (Imp3) (1); Protein biosynthesis > ribosome biogenesis > small ribosomal subunit (SSU) > SSU processome > pre-40S ribosomal subunit nuclear assembly > MPP10 module > assembly factor (Imp4) (3); Protein biosynthesis > ribosome biogenesis > small ribosomal subunit (SSU) > SSU processome > pre-40S ribosomal subunit nuclear assembly > MPP10 module > assembly factor (Mpp10) (2)
